Sulfur relay system - Halomicronema hongdechloris
KEGG pathway hhg04122
Organism: Halomicronema hongdechloris (Prokaryotes > Bacteria > Cyanobacteriota > Halomicronema)
Derived from the reference map by orthology, which does not show that the pathway is active here.
Only part of this genome's gene assignments is listed here.
Class: Genetic Information Processing > Folding, sorting and degradation

Genes
- mnmA (XM38_034880): tRNA-uridine 2-sulfurtransferase [K00566; EC 2.8.1.13]
- rhdA (XM38_038680): thiosulfate/3-mercaptopyruvate sulfurtransferase [K01011; EC 2.8.1.1, 2.8.1.2]
- thiG (XM38_008680): sulfur carrier protein [K03154]
- moaE (XM38_031850): molybdopterin synthase catalytic subunit [K03635; EC 2.8.1.12]
- moaC (XM38_001620): cyclic pyranopterin monophosphate synthase [K03637; EC 4.6.1.17]
- moaB (XM38_026900): molybdopterin adenylyltransferase [K03638; EC 2.7.7.75]
- moaA_1 (XM38_025440): GTP 3',8-cyclase [K03639; EC 4.1.99.22]
- moeB (XM38_023640): molybdopterin-synthase adenylyltransferase [K21029; EC 2.7.7.80]
- moeZ (XM38_001710): sulfur-carrier protein adenylyltransferase/sulfurtransferase [K21147; EC 2.7.7.80, 2.7.7.-, 2.8.1.11, 2.8.1.-]
